Paraburkholderia_fungorum_MAG_06_testmultiplegenomes (TheMEMOLab/SalmonMicrobialGenomeAtlas_SMGA): Glycerophospholipid metabolism
Organism: Paraburkholderia fungorum
5 reactions and 3 genes.
The model file names no subsystems; reactions are grouped by the subsystem or pathway that their identifiers have in BiGG, VMH, KEGG or MetaCyc, so a group may be only a fragment of its pathway.

- H2O + Sn-Glycero-3-phosphocholine => H+ + Glycerol 3-phosphate + Choline in the cytosol. sn Glycero 3 phosphocholine glycerophosphohydrolase (EC 3.1.4.2, 3.1.4.46), encoded by Paraburkholderia_fungorum_MAG_06__testmultiplegenomes.RAST.CDS.900.
- NAD+ + Glycerol 3-phosphate <=> H+ + NADH + Dihydroxyacetone phosphate in the cytosol. sn Glycerol 3 phosphate NAD plus 2 oxidoreductase (EC 1.1.1.8, 1.1.1.94), encoded by Paraburkholderia_fungorum_MAG_06__testmultiplegenomes.RAST.CDS.874.
- NADP+ + Glycerol 3-phosphate <=> H+ + NADPH + Dihydroxyacetone phosphate in the cytosol. sn Glycerol 3 phosphate NADP plus 2 oxidoreductase (EC 1.1.1.94), encoded by Paraburkholderia_fungorum_MAG_06__testmultiplegenomes.RAST.CDS.874.
- H+ + FAD + Glycerol 3-phosphate <=> FADH2 + Dihydroxyacetone phosphate in the cytosol. sn Glycerol 3 phosphate acceptor 2 oxidoreductase (EC 1.1.5.3, 1.1.99.5), encoded by Paraburkholderia_fungorum_MAG_06__testmultiplegenomes.RAST.CDS.1437.
- H2O + Sn-Glycero-3-phosphoethanolamine => H+ + Glycerol 3-phosphate + Ethanolamine in the cytosol. sn Glycero 3 phosphoethanolamine glycerophosphohydrolase (EC 3.1.4.2, 3.1.4.46), encoded by Paraburkholderia_fungorum_MAG_06__testmultiplegenomes.RAST.CDS.900.

Genes: Paraburkholderia_fungorum_MAG_06__testmultiplegenomes.RAST.CDS.874, Paraburkholderia_fungorum_MAG_06__testmultiplegenomes.RAST.CDS.1437, Paraburkholderia_fungorum_MAG_06__testmultiplegenomes.RAST.CDS.900